Organism: Oryza sativa Japonica Group
Source: MapMan bin assignment (MapMan store resource 541)

ATG9-2-18 complex (10):
- LOC4340716 (autophagy-related protein 2)
- LOC4326829 (autophagy-related protein 18a)
- LOC4337929 (autophagy-related protein 18d)
- LOC4330978 (autophagy-related protein 18b)
- LOC4338754 (autophagy-related protein 18h)
- LOC107275726 (autophagy-related protein 9)
- LOC4332250 (autophagy-related protein 9)
- LOC4325192 (autophagy-related protein 18d)
- LOC_Os07g47410
- LOC4327051 (autophagy-related protein 18f)

ATG9-transport factor (1):
LOC4332541

MapMan bin: Protein homeostasis > autophagy > phagophore expansion > membrane shuttling
Identifier: 19.3.3.5
Parent bin: Protein homeostasis > autophagy > phagophore expansion
Child terms with annotated genes: Protein homeostasis > autophagy > phagophore expansion > membrane shuttling > ATG9-2-18 membrane-recruiting complex (10); Protein homeostasis > autophagy > phagophore expansion > membrane shuttling > ATG9-transport factor (ATG27) (1)
